Clusters of the STRING functional association network
Organism: Chondrus crispus

RAC1 GTPase cycle, and TPM domain: R7Q4H3_CHOCR, R7Q7U3_CHOCR, R7Q822_CHOCR, R7Q934_CHOCR, R7QA83_CHOCR, R7QAK5_CHOCR, R7QG77_CHOCR, R7QH80_CHOCR, R7QKH0_CHOCR, R7QP55_CHOCR, R7QRP1_CHOCR
Mixed, incl. TPM domain, and Small GTPase Rho: R7Q4H3_CHOCR, R7Q822_CHOCR, R7QG77_CHOCR, R7QP55_CHOCR, R7QRP1_CHOCR
Cytosolic small ribosomal subunit: R7Q4Z1_CHOCR, R7Q7L5_CHOCR, R7QAG8_CHOCR, R7QGC6_CHOCR, R7QJT8_CHOCR
Peptidyl-serine modification, and Serine/Threonine protein kinases, catalytic domain: R7Q2U2_CHOCR, R7Q8E5_CHOCR, R7QB37_CHOCR, R7QHV3_CHOCR, R7QLP5_CHOCR
Mixed, incl. CaM pathway, and Cellular response to glucose starvation: R7Q2X6_CHOCR, R7Q4R6_CHOCR, R7Q660_CHOCR, R7QAW9_CHOCR, R7QD74_CHOCR, R7QDM4_CHOCR, R7QFC7_CHOCR
Mixed, incl. MTOR signalling, and Protein kinase, ATP binding site: R7Q2D0_CHOCR, R7Q409_CHOCR, R7Q4A6_CHOCR, R7Q4G5_CHOCR, R7Q4T5_CHOCR, R7Q5V1_CHOCR, R7Q676_CHOCR, R7Q6P6_CHOCR, R7Q6T7_CHOCR, R7Q7Y3_CHOCR, R7Q8Q5_CHOCR, R7Q8V3_CHOCR, R7Q979_CHOCR, R7Q9G9_CHOCR, R7QA21_CHOCR, R7QA65_CHOCR, R7QAL8_CHOCR, R7QCI1_CHOCR, R7QCV8_CHOCR, R7QD29_CHOCR, R7QEI4_CHOCR, R7QEJ5_CHOCR, R7QG11_CHOCR, R7QG83_CHOCR, R7QGH7_CHOCR, R7QJI8_CHOCR, R7QKE0_CHOCR, R7QLS0_CHOCR, R7QM87_CHOCR, R7QN17_CHOCR, R7QN47_CHOCR, R7QND7_CHOCR, R7QPA7_CHOCR, R7QPC9_CHOCR, R7QR32_CHOCR, R7QTX5_CHOCR, R7QU95_CHOCR
MTOR signalling, and Protein kinase, ATP binding site: R7Q2D0_CHOCR, R7Q4A6_CHOCR, R7Q4G5_CHOCR, R7Q4T5_CHOCR, R7Q5V1_CHOCR, R7Q676_CHOCR, R7Q6P6_CHOCR, R7Q7Y3_CHOCR, R7Q8Q5_CHOCR, R7Q8V3_CHOCR, R7Q9G9_CHOCR, R7QA21_CHOCR, R7QA65_CHOCR, R7QAL8_CHOCR, R7QCI1_CHOCR, R7QCV8_CHOCR, R7QD29_CHOCR, R7QEI4_CHOCR, R7QEJ5_CHOCR, R7QG11_CHOCR, R7QGH7_CHOCR, R7QJI8_CHOCR, R7QKE0_CHOCR, R7QLS0_CHOCR, R7QM87_CHOCR, R7QN17_CHOCR, R7QND7_CHOCR, R7QPA7_CHOCR, R7QPC9_CHOCR, R7QR32_CHOCR, R7QU95_CHOCR
MTOR signalling, and Serine/Threonine protein kinases, catalytic domain: R7Q2D0_CHOCR, R7Q4G5_CHOCR, R7Q5V1_CHOCR, R7Q676_CHOCR, R7Q6P6_CHOCR, R7Q7Y3_CHOCR, R7Q9G9_CHOCR, R7QA21_CHOCR, R7QA65_CHOCR, R7QAL8_CHOCR, R7QCI1_CHOCR, R7QCV8_CHOCR, R7QD29_CHOCR, R7QEI4_CHOCR, R7QEJ5_CHOCR, R7QG11_CHOCR, R7QGH7_CHOCR, R7QJI8_CHOCR, R7QLS0_CHOCR, R7QN17_CHOCR, R7QND7_CHOCR, R7QPA7_CHOCR, R7QPC9_CHOCR, R7QR32_CHOCR, R7QU95_CHOCR
Mixed, incl. Energy dependent regulation of mTOR by LKB1-AMPK, and Domain in cystathionine beta-synthase and other proteins.: R7Q5V1_CHOCR, R7Q7Y3_CHOCR, R7Q9G9_CHOCR, R7QA21_CHOCR, R7QA65_CHOCR, R7QCV8_CHOCR, R7QEI4_CHOCR, R7QG11_CHOCR, R7QGH7_CHOCR, R7QND7_CHOCR, R7QPC9_CHOCR, R7QR32_CHOCR
Energy dependent regulation of mTOR by LKB1-AMPK, and Autophagosome assembly: R7Q7Y3_CHOCR, R7QEI4_CHOCR, R7QG11_CHOCR, R7QND7_CHOCR, R7QR32_CHOCR
Mixed, incl. TOR complex, and Serine/Threonine Kinase AGC, catalytic domain: R7Q4G5_CHOCR, R7Q676_CHOCR, R7Q6P6_CHOCR, R7QAL8_CHOCR, R7QCI1_CHOCR, R7QD29_CHOCR, R7QEJ5_CHOCR, R7QJI8_CHOCR, R7QN17_CHOCR, R7QU95_CHOCR
TOR complex, and Cellular response to peptide: R7Q676_CHOCR, R7QCI1_CHOCR, R7QD29_CHOCR, R7QJI8_CHOCR, R7QN17_CHOCR
Mixed, incl. Berberine/berberine-like, and 1, 4-beta cellobiohydrolase: R7QHK0_CHOCR, R7QJY3_CHOCR, R7QLW3_CHOCR, R7QMI5_CHOCR, R7QUT2_CHOCR
Mixed, incl. Ribosomal protein L37ae/L37e, and Ribosomal protein L23/L15e core domain superfamily: R7QCM0_CHOCR, R7QEX3_CHOCR, R7QI41_CHOCR, R7QJN9_CHOCR, R7QRP4_CHOCR
Ubiquitin-conjugating enzyme E2, and Protein sumoylation: R7Q2H8_CHOCR, R7Q4W9_CHOCR, R7Q648_CHOCR, R7Q6E1_CHOCR, R7Q715_CHOCR, R7Q772_CHOCR, R7Q7F1_CHOCR, R7Q8N4_CHOCR, R7Q8U2_CHOCR, R7Q9M9_CHOCR, R7Q9V1_CHOCR, R7Q9Z6_CHOCR, R7QA81_CHOCR, R7QBJ2_CHOCR, R7QBL4_CHOCR, R7QDU1_CHOCR, R7QED2_CHOCR, R7QEH1_CHOCR, R7QEW8_CHOCR, R7QF75_CHOCR, R7QFA7_CHOCR, R7QG21_CHOCR, R7QGA4_CHOCR, R7QGH1_CHOCR, R7QHB2_CHOCR, R7QHI2_CHOCR, R7QIH4_CHOCR, R7QJM0_CHOCR, R7QLK1_CHOCR, R7QN73_CHOCR, R7QNR9_CHOCR, R7QQ62_CHOCR, R7QRD3_CHOCR, R7QRJ1_CHOCR, R7QRM1_CHOCR, R7QRM5_CHOCR, R7QRZ4_CHOCR, R7QTP7_CHOCR, R7QTW2_CHOCR, R7QUS6_CHOCR
Ubiquitin-conjugating enzyme E2, and Protein sumoylation: R7Q2H8_CHOCR, R7Q4W9_CHOCR, R7Q648_CHOCR, R7Q6E1_CHOCR, R7Q772_CHOCR, R7Q7F1_CHOCR, R7Q8N4_CHOCR, R7Q8U2_CHOCR, R7Q9M9_CHOCR, R7Q9V1_CHOCR, R7Q9Z6_CHOCR, R7QA81_CHOCR, R7QBJ2_CHOCR, R7QDU1_CHOCR, R7QED2_CHOCR, R7QEH1_CHOCR, R7QEW8_CHOCR, R7QF75_CHOCR, R7QFA7_CHOCR, R7QG21_CHOCR, R7QGA4_CHOCR, R7QGH1_CHOCR, R7QHB2_CHOCR, R7QHI2_CHOCR, R7QIH4_CHOCR, R7QJM0_CHOCR, R7QLK1_CHOCR, R7QN73_CHOCR, R7QNR9_CHOCR, R7QQ62_CHOCR, R7QRJ1_CHOCR, R7QRM1_CHOCR, R7QRZ4_CHOCR, R7QTP7_CHOCR, R7QUS6_CHOCR
Ubiquitin-conjugating enzyme E2, and Protein sumoylation: R7Q4W9_CHOCR, R7Q648_CHOCR, R7Q6E1_CHOCR, R7Q772_CHOCR, R7Q7F1_CHOCR, R7Q8N4_CHOCR, R7Q8U2_CHOCR, R7Q9M9_CHOCR, R7Q9Z6_CHOCR, R7QA81_CHOCR, R7QBJ2_CHOCR, R7QDU1_CHOCR, R7QED2_CHOCR, R7QEH1_CHOCR, R7QEW8_CHOCR, R7QF75_CHOCR, R7QGA4_CHOCR, R7QGH1_CHOCR, R7QHB2_CHOCR, R7QHI2_CHOCR, R7QIH4_CHOCR, R7QJM0_CHOCR, R7QN73_CHOCR, R7QNR9_CHOCR, R7QQ62_CHOCR, R7QRJ1_CHOCR, R7QRM1_CHOCR, R7QRZ4_CHOCR, R7QTP7_CHOCR, R7QUS6_CHOCR
Ubiquitin-conjugating enzyme E2, and Intron-encoded nuclease repeat 2: R7Q4W9_CHOCR, R7Q648_CHOCR, R7Q772_CHOCR, R7Q7F1_CHOCR, R7Q8U2_CHOCR, R7Q9Z6_CHOCR, R7QDU1_CHOCR, R7QED2_CHOCR, R7QEW8_CHOCR, R7QF75_CHOCR, R7QGA4_CHOCR, R7QGH1_CHOCR, R7QHB2_CHOCR, R7QNR9_CHOCR, R7QQ62_CHOCR, R7QRJ1_CHOCR, R7QRM1_CHOCR, R7QRZ4_CHOCR, R7QTP7_CHOCR
Ubiquitin-conjugating enzyme E2, and Intron-encoded nuclease repeat 2: R7Q648_CHOCR, R7Q9Z6_CHOCR, R7QDU1_CHOCR, R7QED2_CHOCR, R7QEW8_CHOCR, R7QF75_CHOCR, R7QGA4_CHOCR, R7QGH1_CHOCR, R7QNR9_CHOCR, R7QQ62_CHOCR, R7QRM1_CHOCR
Synthesis of active ubiquitin: roles of E1 and E2 enzymes, and Protein K63-linked ubiquitination: R7Q9Z6_CHOCR, R7QGA4_CHOCR, R7QNR9_CHOCR, R7QQ62_CHOCR, R7QRM1_CHOCR
HULC complex, and Putative zinc finger in N-recognin (UBR box): R7Q4W9_CHOCR, R7Q772_CHOCR, R7Q7F1_CHOCR, R7Q8U2_CHOCR, R7QHB2_CHOCR, R7QTP7_CHOCR
Protein sumoylation: R7Q6E1_CHOCR, R7Q8N4_CHOCR, R7Q9M9_CHOCR, R7QIH4_CHOCR, R7QN73_CHOCR, R7QUS6_CHOCR
Regulator of chromosome condensation, RCC1, and Ubiquitin-protein ligase E3A/B/C-like: R7Q715_CHOCR, R7QBL4_CHOCR, R7QRD3_CHOCR, R7QRM5_CHOCR, R7QTW2_CHOCR
Neddylation, and Kelch motif: R7Q1I8_CHOCR, R7Q2D3_CHOCR, R7Q2H4_CHOCR, R7Q374_CHOCR, R7Q4I5_CHOCR, R7Q517_CHOCR, R7Q6P4_CHOCR, R7Q826_CHOCR, R7Q953_CHOCR, R7Q9F3_CHOCR, R7Q9N3_CHOCR, R7QAJ7_CHOCR, R7QCJ1_CHOCR, R7QD44_CHOCR, R7QDP5_CHOCR, R7QEN8_CHOCR, R7QER6_CHOCR, R7QFX1_CHOCR, R7QGH3_CHOCR, R7QGV4_CHOCR, R7QH02_CHOCR, R7QH70_CHOCR, R7QHU5_CHOCR, R7QHX7_CHOCR, R7QHZ0_CHOCR, R7QJN7_CHOCR, R7QJZ3_CHOCR, R7QKG7_CHOCR, R7QL31_CHOCR, R7QL87_CHOCR, R7QNI1_CHOCR, R7QPL7_CHOCR, R7QQP6_CHOCR, R7QSB6_CHOCR, R7QSZ0_CHOCR, R7QTM3_CHOCR
Neddylation: R7Q1I8_CHOCR, R7Q2D3_CHOCR, R7Q2H4_CHOCR, R7Q374_CHOCR, R7Q4I5_CHOCR, R7Q517_CHOCR, R7Q826_CHOCR, R7Q9F3_CHOCR, R7Q9N3_CHOCR, R7QAJ7_CHOCR, R7QCJ1_CHOCR, R7QD44_CHOCR, R7QDP5_CHOCR, R7QEN8_CHOCR, R7QFX1_CHOCR, R7QGH3_CHOCR, R7QGV4_CHOCR, R7QH02_CHOCR, R7QH70_CHOCR, R7QHU5_CHOCR, R7QHX7_CHOCR, R7QHZ0_CHOCR, R7QJN7_CHOCR, R7QKG7_CHOCR, R7QL31_CHOCR, R7QL87_CHOCR, R7QNI1_CHOCR, R7QPL7_CHOCR, R7QSB6_CHOCR, R7QSZ0_CHOCR, R7QTM3_CHOCR
Mixed, incl. Protein neddylation, and Cullin: R7Q1I8_CHOCR, R7Q2H4_CHOCR, R7Q374_CHOCR, R7Q9F3_CHOCR, R7QAJ7_CHOCR, R7QD44_CHOCR, R7QDP5_CHOCR, R7QEN8_CHOCR, R7QFX1_CHOCR, R7QGH3_CHOCR, R7QH70_CHOCR, R7QHU5_CHOCR, R7QHX7_CHOCR, R7QJN7_CHOCR, R7QL31_CHOCR, R7QL87_CHOCR, R7QNI1_CHOCR, R7QPL7_CHOCR, R7QSB6_CHOCR, R7QSZ0_CHOCR, R7QTM3_CHOCR
Mixed, incl. Cullin family protein binding, and Cullin: R7Q2H4_CHOCR, R7Q374_CHOCR, R7QAJ7_CHOCR, R7QD44_CHOCR, R7QDP5_CHOCR, R7QEN8_CHOCR, R7QFX1_CHOCR, R7QGH3_CHOCR, R7QH70_CHOCR, R7QL31_CHOCR, R7QNI1_CHOCR, R7QPL7_CHOCR, R7QSB6_CHOCR, R7QSZ0_CHOCR, R7QTM3_CHOCR
Cullin family protein binding, and Cullin: R7Q2H4_CHOCR, R7QAJ7_CHOCR, R7QD44_CHOCR, R7QEN8_CHOCR, R7QFX1_CHOCR, R7QGH3_CHOCR, R7QH70_CHOCR, R7QL31_CHOCR, R7QNI1_CHOCR, R7QTM3_CHOCR
Cullin family protein binding, and Cullin: R7Q2H4_CHOCR, R7QAJ7_CHOCR, R7QEN8_CHOCR, R7QGH3_CHOCR, R7QNI1_CHOCR
Protein neddylation, and Cysteine-type peptidase activity: R7Q1I8_CHOCR, R7Q9F3_CHOCR, R7QHU5_CHOCR, R7QJN7_CHOCR, R7QL87_CHOCR
COP9 signalosome, and Cul4-RING E3 ubiquitin ligase complex: R7Q2D3_CHOCR, R7Q4I5_CHOCR, R7Q517_CHOCR, R7Q826_CHOCR, R7QCJ1_CHOCR, R7QH02_CHOCR, R7QHZ0_CHOCR, R7QKG7_CHOCR
Mixed, incl. Peptidase C19, ubiquitin carboxyl-terminal hydrolase, and Ubiquitin homologues: R7Q209_CHOCR, R7Q2Z3_CHOCR, R7Q4D1_CHOCR, R7Q5P6_CHOCR, R7Q812_CHOCR, R7Q8A0_CHOCR, R7Q8I5_CHOCR, R7QE46_CHOCR, R7QEX5_CHOCR, R7QFY3_CHOCR, R7QHE9_CHOCR, R7QHF8_CHOCR, R7QI15_CHOCR, R7QJJ9_CHOCR, R7QM49_CHOCR, R7QME1_CHOCR, R7QMN5_CHOCR, R7QQ05_CHOCR, R7QQT8_CHOCR, R7QS38_CHOCR, R7QSJ6_CHOCR, R7QUQ2_CHOCR
Mitochondrial outer membrane, and PGBD superfamily: R7Q209_CHOCR, R7Q2Z3_CHOCR, R7QEX5_CHOCR, R7QHE9_CHOCR, R7QM49_CHOCR, R7QME1_CHOCR, R7QMN5_CHOCR, R7QQ05_CHOCR, R7QQT8_CHOCR, R7QSJ6_CHOCR
PGBD superfamily, and Pore complex: R7Q2Z3_CHOCR, R7QME1_CHOCR, R7QQ05_CHOCR, R7QQT8_CHOCR, R7QSJ6_CHOCR
Ubiquitin specific protease, conserved site, and Ubiquilin: R7Q4D1_CHOCR, R7Q5P6_CHOCR, R7Q812_CHOCR, R7Q8A0_CHOCR, R7Q8I5_CHOCR, R7QHF8_CHOCR, R7QI15_CHOCR, R7QJJ9_CHOCR, R7QS38_CHOCR, R7QUQ2_CHOCR
Ubiquilin, and PUB domain: R7Q5P6_CHOCR, R7Q812_CHOCR, R7Q8I5_CHOCR, R7QHF8_CHOCR, R7QI15_CHOCR
Proteasome, and Peptidase S1C: R7Q258_CHOCR, R7Q2Q8_CHOCR, R7Q3I5_CHOCR, R7Q3W0_CHOCR, R7Q4W1_CHOCR, R7Q4Z9_CHOCR, R7Q529_CHOCR, R7Q6V4_CHOCR, R7Q7L7_CHOCR, R7Q8W3_CHOCR, R7QB01_CHOCR, R7QB70_CHOCR, R7QC51_CHOCR, R7QCJ4_CHOCR, R7QCV1_CHOCR, R7QDL2_CHOCR, R7QDT0_CHOCR, R7QDZ9_CHOCR, R7QE30_CHOCR, R7QE70_CHOCR, R7QEU1_CHOCR, R7QFA5_CHOCR, R7QGF5_CHOCR, R7QGJ9_CHOCR, R7QGL6_CHOCR, R7QH40_CHOCR, R7QHF7_CHOCR, R7QHH2_CHOCR, R7QI23_CHOCR, R7QI47_CHOCR, R7QIE5_CHOCR, R7QJH5_CHOCR, R7QJL5_CHOCR, R7QJZ8_CHOCR, R7QK19_CHOCR, R7QK37_CHOCR, R7QL83_CHOCR, R7QLU7_CHOCR, R7QLZ0_CHOCR, R7QM03_CHOCR, R7QMV2_CHOCR, R7QNR1_CHOCR, R7QPQ6_CHOCR, R7QR00_CHOCR, R7QR36_CHOCR, R7QRL7_CHOCR, R7QSK6_CHOCR, R7QSK7_CHOCR, R7QTK3_CHOCR, R7QUA1_CHOCR
Proteasome, and Carbohydrate kinase, FGGY, N-terminal: R7Q3I5_CHOCR, R7Q3W0_CHOCR, R7Q4W1_CHOCR, R7Q4Z9_CHOCR, R7Q529_CHOCR, R7Q6V4_CHOCR, R7Q7L7_CHOCR, R7Q8W3_CHOCR, R7QB01_CHOCR, R7QB70_CHOCR, R7QC51_CHOCR, R7QCJ4_CHOCR, R7QCV1_CHOCR, R7QDL2_CHOCR, R7QDT0_CHOCR, R7QDZ9_CHOCR, R7QE30_CHOCR, R7QE70_CHOCR, R7QEU1_CHOCR, R7QFA5_CHOCR, R7QGF5_CHOCR, R7QGL6_CHOCR, R7QH40_CHOCR, R7QHF7_CHOCR, R7QI23_CHOCR, R7QI47_CHOCR, R7QIE5_CHOCR, R7QJH5_CHOCR, R7QJL5_CHOCR, R7QJZ8_CHOCR, R7QK19_CHOCR, R7QK37_CHOCR, R7QL83_CHOCR, R7QLU7_CHOCR, R7QLZ0_CHOCR, R7QM03_CHOCR, R7QMV2_CHOCR, R7QNR1_CHOCR, R7QPQ6_CHOCR, R7QR00_CHOCR, R7QR36_CHOCR, R7QRL7_CHOCR, R7QSK6_CHOCR, R7QSK7_CHOCR, R7QTK3_CHOCR
Proteasome: R7Q3I5_CHOCR, R7Q4W1_CHOCR, R7Q4Z9_CHOCR, R7Q529_CHOCR, R7Q6V4_CHOCR, R7Q7L7_CHOCR, R7Q8W3_CHOCR, R7QB70_CHOCR, R7QCJ4_CHOCR, R7QCV1_CHOCR, R7QDL2_CHOCR, R7QDT0_CHOCR, R7QDZ9_CHOCR, R7QE30_CHOCR, R7QE70_CHOCR, R7QEU1_CHOCR, R7QFA5_CHOCR, R7QGF5_CHOCR, R7QGL6_CHOCR, R7QH40_CHOCR, R7QHF7_CHOCR, R7QI23_CHOCR, R7QI47_CHOCR, R7QIE5_CHOCR, R7QJH5_CHOCR, R7QJL5_CHOCR, R7QJZ8_CHOCR, R7QK19_CHOCR, R7QK37_CHOCR, R7QL83_CHOCR, R7QLU7_CHOCR, R7QLZ0_CHOCR, R7QM03_CHOCR, R7QMV2_CHOCR, R7QNR1_CHOCR, R7QPQ6_CHOCR, R7QR36_CHOCR, R7QRL7_CHOCR, R7QSK6_CHOCR, R7QTK3_CHOCR
Proteasome: R7Q3I5_CHOCR, R7Q4W1_CHOCR, R7Q4Z9_CHOCR, R7Q529_CHOCR, R7Q6V4_CHOCR, R7Q7L7_CHOCR, R7Q8W3_CHOCR, R7QB70_CHOCR, R7QCJ4_CHOCR, R7QCV1_CHOCR, R7QDL2_CHOCR, R7QDT0_CHOCR, R7QE30_CHOCR, R7QE70_CHOCR, R7QEU1_CHOCR, R7QGF5_CHOCR, R7QGL6_CHOCR, R7QH40_CHOCR, R7QHF7_CHOCR, R7QI23_CHOCR, R7QI47_CHOCR, R7QIE5_CHOCR, R7QJH5_CHOCR, R7QJL5_CHOCR, R7QK19_CHOCR, R7QK37_CHOCR, R7QL83_CHOCR, R7QLU7_CHOCR, R7QM03_CHOCR, R7QMV2_CHOCR, R7QNR1_CHOCR, R7QPQ6_CHOCR, R7QR36_CHOCR, R7QRL7_CHOCR, R7QTK3_CHOCR
